# RNA biosynthesis > RNA polymerase III-dependent transcription > TFIIIe transcription factor complex

Organism: Spirodela polyrhiza
Source: MapMan bin assignment (PLAZA 5.0)

RNA biosynthesis > RNA polymerase III-dependent transcription > TFIIIe transcription factor complex > component RPC82 (1):
- Spipo26G0028200

RNA biosynthesis > RNA polymerase III-dependent transcription > TFIIIe transcription factor complex > component RPC34 (1):
Spipo6G0076900

RNA biosynthesis > RNA polymerase III-dependent transcription > TFIIIe transcription factor complex > component RPC31 (1):
Spipo0G0071500

Identifier: 15.4.5
Parent bin: RNA biosynthesis > RNA polymerase III-dependent transcription
Child terms with annotated genes: RNA biosynthesis > RNA polymerase III-dependent transcription > TFIIIe transcription factor complex > component RPC82 (1); RNA biosynthesis > RNA polymerase III-dependent transcription > TFIIIe transcription factor complex > component RPC34 (1); RNA biosynthesis > RNA polymerase III-dependent transcription > TFIIIe transcription factor complex > component RPC31 (1)
